Clusters of the STRING functional association network
Organism: Vibrio vulnificus

Mixed, incl. Purine salvage, and GMP biosynthesis: guaB, guaA, gpt, apt, AIL71559.1, AIL71663.1, purA, xapA, AIL72775.1, guaC, purA-2
Adenylosuccinate synthetase, and Inosine kinase activity: apt, purA, AIL72775.1, guaC, purA-2
Ribosome: rpmB, rpmG, rpsJ, rplC, rplD, rplW, rplB, rpsS, rplV, rpsC, rplP, rpmC, rpsQ, rplN, rplX, rplE, rpsN, rpsH, rplF, rplR, rpsE, rpmD, rplO, AIL69466.1, rpsM, rpsK, rpsD, rplQ, rplU, rpmA, rpsU, rplM, rpsI, rpsT, rpmF, rplY, rplT, rpmI, rpsB, rpsO, rplS, rpsP, rplI, rpsR, rpsF, rpsG, rpsL, rplL, rplJ, rplA, rplK, tuf2
dTTP biosynthetic process, and Dihydrofolate metabolic process: AIL69539.1, thyA, tmk, tdk, AIL71204.1, AIL73078.1
Ribonucleoside monophosphate biosynthetic process, and Nucleobase transport: AIL69316.1, pyrE, AIL69394.1, carA, carB, purL, AIL69887.1, glyA, purU, pyrF, AIL70345.1, purC, pyrD, purT, folD, purF, AIL71316.1, purM, purN, pyrB, pyrI, purH, purD, fre, purE, purK, pyrC, gcvH, glyA2, AIL72750.1, fhs, codB, AIL73234.1
De novo IMP biosynthetic process, and Tetrahydrofolate interconversion: purL, glyA, purU, AIL70345.1, purC, purT, folD, purF, purM, purN, purH, purD, purE, purK, gcvH, glyA2, AIL72750.1, fhs
De novo IMP biosynthetic process: purL, AIL70345.1, purC, purF, purM, purN, purH, purD, purE, purK
De novo IMP biosynthetic process: purF, purM, purN, purH, purD
Ribosome: rpsJ, rplC, rplD, rplW, rplB, rpsS, rplV, rpsC, rplP, rpmC, rpsQ, rplN, rplX, rplE, rpsN, rpsH, rplF, rplR, rpsE, rpmD, rplO, AIL69466.1, rpsM, rpsK, rpsD, rplQ, rplU, rpmA, rplM, rpsI, rpmF, rplY, rplT, rpmI, rpsB, rpsO, rplS, rpsP, rplI, rpsR, rpsF, rpsG, rpsL, rplL, rplJ, rplA, rplK
One-carbon metabolism: glyA, purU, purT, folD, fhs
Ribosomal protein: rpsJ, rplC, rplD, rplW, rplB, rpsS, rplV, rpsC, rplP, rpmC, rpsQ, rplN, rplX, rplE, rpsN, rpsH, rplF, rplR, rpsE, rpmD, rplO, rpsM, rpsK, rpsD, rplQ, rplU, rpmA, rplM, rpsI, rpsB, rpsO, rplS, rpsP, rplI, rpsR, rpsF, rpsG, rpsL, rplL, rplJ, rplA, rplK
De novo UMP biosynthetic process: pyrE, AIL69394.1, carA, carB, pyrF, pyrD, pyrB, pyrI, fre, pyrC
De novo UMP biosynthetic process: pyrE, AIL69394.1, pyrF, pyrD, fre
Pyrimidine biosynthesis: carA, carB, pyrB, pyrI, pyrC
rRNA-binding: rpsJ, rplC, rplD, rplW, rplB, rpsS, rplV, rpsC, rplP, rpmC, rpsQ, rplN, rplX, rplE, rpsN, rpsH, rplF, rplR, rpsE, rpmD, rplO, rpsM, rpsK, rpsD, rpsB, rpsG, rpsL, rplJ
Amino-acid biosynthesis, and Aromatic amino acid family biosynthetic process: argR, dapB, thrA, thrB, AIL69688.1, AIL69735.1, tyrA, AIL69743.1, asd, trpA, trpB, trpCF, trpD, AIL70229.1, AIL70230.1, hisG, hisD, hisC, hisB, hisH, hisA, hisF1, hisI, serC, AIL70926.1, aroA, asd-2, aroC, dapA, argA, dapD, AIL71591.1, AIL71637.1, arcA, argF, AIL71757.1, aroB, aroK, argH, argG, argB, argC, argE, metL, argD, AIL71855.1, aroQ, aroE, AIL72251.1, AIL72270.1, AIL72271.1, AIL72272.1, AIL72949.1, AIL73304.1, AIL73418.1
Large ribosomal subunit, and rRNA-binding: rplC, rplW, rplB, rplV, rplP, rpmC, rplN, rplX, rplE, rplF, rplR, rpsE, rpmD, rplO, rplJ
Amino-acid biosynthesis, and 4-amino-4-deoxychorismate synthase activity: dapB, thrA, thrB, AIL69688.1, AIL69735.1, tyrA, AIL69743.1, asd, trpA, trpB, trpCF, trpD, AIL70229.1, AIL70230.1, hisG, hisD, hisC, hisB, hisH, hisA, hisF1, hisI, serC, AIL70926.1, aroA, asd-2, aroC, dapA, dapD, AIL71591.1, AIL71637.1, AIL71757.1, aroB, aroK, metL, AIL71855.1, aroQ, aroE, AIL72251.1, AIL72949.1, AIL73418.1
Aromatic amino acid family biosynthetic process, and Histidine biosynthesis: AIL69735.1, tyrA, AIL69743.1, trpA, trpB, trpCF, trpD, AIL70229.1, AIL70230.1, hisG, hisD, hisC, hisB, hisH, hisA, hisF1, hisI, AIL70926.1, aroA, aroC, aroB, aroK, AIL71855.1, aroQ, aroE, AIL72251.1, AIL72949.1
Aromatic amino acid family biosynthetic process: tyrA, AIL69743.1, trpA, trpB, trpCF, trpD, AIL70229.1, AIL70230.1, AIL70926.1, aroA, aroC, aroB, aroK, AIL71855.1, aroQ, aroE, AIL72949.1
Tryptophan biosynthesis, and Anthranilate synthase component I-like: trpA, trpB, trpCF, trpD, AIL70229.1, AIL70926.1
Large ribosomal subunit, and rRNA-binding: rplE, rplF, rplR, rpsE, rpmD, rplO
Chorismate metabolic process: tyrA, AIL69743.1, aroA, aroC, aroB, aroK
Histidine biosynthesis: hisB, hisH, hisA, hisF1, hisI
Threonine biosynthetic process, and L-serine biosynthetic process: dapB, thrA, thrB, AIL69688.1, asd, serC, asd-2, dapA, dapD, AIL71591.1, AIL71637.1, AIL71757.1, metL, AIL73418.1
Threonine biosynthetic process: thrA, thrB, AIL69688.1, asd, asd-2, AIL71591.1, AIL71757.1, metL
Arginine biosynthesis: argR, argA, arcA, argF, argH, argG, argB, argC, argE, argD
Arginine biosynthesis: argA, argH, argG, argB, argC
Asparaginase activity, and Glutamine amidotransferase domain: asnB, ansA, AIL70444.1, AIL71840.1, aspA
Sulfur metabolism, and Cysteine and methionine metabolism: glpE, cysQ, cysD, cysN, cysC, mtnN, pepB, AIL69886.1, cysK, AIL70145.1, AIL70400.1, metAS, AIL70610.1, pepN, AIL70943.1, metE, luxS, gshA, metK, gshB, pepA, metH, cysH, cysI, cysJ, metF, AIL71808.1, AIL71862.1, cysE, AIL72285.1, AIL72699.1, AIL72891.1, AIL73092.1, AIL73439.1, AIL73440.1
Sulfur metabolism, and Glutathione metabolism: glpE, cysQ, cysD, cysN, cysC, pepB, AIL69886.1, cysK, AIL70145.1, AIL70400.1, pepN, gshA, gshB, pepA, cysH, cysI, cysJ, AIL71808.1, cysE, AIL72285.1, AIL72699.1, AIL72891.1, AIL73092.1
Cysteine metabolic process, and Glutathione metabolism: pepB, AIL69886.1, cysK, AIL70145.1, AIL70400.1, pepN, gshA, gshB, pepA, AIL71808.1, cysE, AIL72699.1, AIL72891.1, AIL73092.1
Cysteine biosynthetic process: cysK, AIL70145.1, AIL71808.1, cysE, AIL72699.1
Glutathione metabolism: pepB, AIL69886.1, pepN, gshA, gshB, pepA
Hydrogen sulfide metabolic process: cysD, cysN, cysC, cysH, cysI, cysJ
Mixed, incl. Methionine metabolic process, and Cell-cell signaling: mtnN, metAS, AIL70610.1, AIL70943.1, metE, luxS, metK, metH, metF, AIL71862.1, AIL73439.1, AIL73440.1
Methionine metabolic process: metAS, metE, metK, metH, metF
Mixed, incl. Glutamate metabolic process, and Regulation of nitrogen utilization: murI, glnG, glnL, glnA, glnE, gltD, gltB, gltD-2, AIL69677.1, AIL70164.1, astE, AIL70616.1, AIL70672.1, hutG, glnB, glnD, AIL71538.1, glnK, glsA, AIL71851.1, astD, AIL71853.1, AIL73556.1, AIL73557.1, AIL73558.1, AIL73559.1
Large ribosomal subunit, and KOW (Kyprides, Ouzounis, Woese) motif.: rplW, rplV, rpmC, rplX, rplJ
Glutamate metabolic process, and D-Glutamine and D-glutamate metabolism: murI, glnA, gltD, gltB, gltD-2, AIL69677.1, AIL70164.1, astE, AIL70616.1, hutG, glsA, AIL71851.1, astD, AIL71853.1, AIL73556.1, AIL73557.1, AIL73558.1, AIL73559.1
